Non-phosphorylated Entner-Doudoroff pathway in Siansivirga zeaxanthinifaciens CC-SAMT-1

Genome GCF_000941055.1 (Bacteroidota); 2 of 11 orthologous groups present.

- GntF, Gluconate kinase (COG1070; EC 2.7.1.12): AW14_RS05630 (WP_044637927.1, 495 aa), AW14_RS10175 (WP_154662150.1, 457 aa)
- Gad, Gluconate dehydratase (COG4948; EC 4.2.1.39): AW14_RS11030 (WP_169744681.1, 344 aa)
Not found in this genome: Gdh (COG1063), Gld (COG2303), Gnl (COG3386), GntK (COG3265), CutA (COG1529), CutB (COG1319), CutC (COG2080), GckA (COG2379), GarK (COG1929)
